Organism: Mus musculus (translated from human by orthology)
Modification: phosphorylation
Evidence: text mining, prediction, high-throughput screens or automatic expansion of pathway diagrams; not curated as such by hand; the effect may be indirect

Proteins and sites reported downstream:
Bcl2: Ser70 [REACH, Sparser; PMID 24124567]

Upstream protein: Arsi
Protein name: Arylsulfatase I